Sesquiterpenoid and triterpenoid biosynthesis - Natranaeroarchaeum sulfidigenes
KEGG pathway hara00909
Organism: Natranaeroarchaeum sulfidigenes (Prokaryotes > Archaea > Methanobacteriota > Natranaeroarchaeum)
Genes are placed on KEGG's reference pathway by orthology. The organism may not use every step.
Class: Metabolism > Metabolism of terpenoids and polyketides

Reactions:
  trans,trans-Farnesyl diphosphate => Presqualene diphosphate. 2 trans,trans-Farnesyl diphosphate <=> Diphosphate + Presqualene diphosphate (R00702, EC 2.5.1.21). Catalysed by farnesyl-diphosphate farnesyltransferase: erg9 (AArcS_0805).
  Presqualene diphosphate => Squalene. Presqualene diphosphate + NADPH + H+ <=> Diphosphate + Squalene + NADP+ (R02872, EC 2.5.1.21). Catalysed by farnesyl-diphosphate farnesyltransferase: erg9.
